Organism: Acer truncatum
Source: MapMan bin assignment (PLAZA 5.0)

Genes assigned to this bin (1):
- Atru.chr1.2607

MapMan bin: Solute transport > primary active transport > VHP PPase family > proton-translocating pyrophosphatase (VHP2)
Identifier: 24.1.4.2
Parent bin: Solute transport > primary active transport > VHP PPase family
